Organism: Candidatus Contendobacter odensis Run_B_J11. Proteins placed by automatic annotation (unreviewed entries).

Sub-pathway: L-cysteine from L-serine
Step 2 of 2: cysteine synthase (EC 2.5.1.47). Genes: cysK (BN874_160057, A0A7U7GA02), cysM (BN874_340028, A0A7U7J4A5)
  O-acetyl-L-serine + hydrogen sulfide = L-cysteine + acetate [RHEA:14829]

Pathway: L-cysteine biosynthesis (amino-acid biosynthesis) in Candidatus Contendobacter odensis Run_B_J11.
